Lysobacter enzymogenes CX03
===========================

Carbohydrate-active enzymes of this genome, by CAZy family (locus or protein name [GenBank protein]).
Taxonomy ID: 69
Lineage: cellular organisms; Bacteria; Pseudomonadati; Pseudomonadota; Gammaproteobacteria; Lysobacterales; Lysobacteraceae; Lysobacter
Glycoside Hydrolases (GH) in 55 proteins; GlycosylTransferases (GT) in 44 proteins; Polysaccharide Lyases (PL) in 1 proteins; Carbohydrate Esterases (CE) in 5 proteins; Auxiliary Activitys (AA) in 1 proteins; Carbohydrate-Binding Modules (CBM) in 16 proteins

GH2
  JHW38_02810 [QQP98746.1]
GH3
  JHW38_24910 (NagZ) [QQP96398.1]
  JHW38_15720 [QQP98918.1]
  JHW38_03420 (BglX) [QQP97116.1]
GH5
  JHW38_05370 [QQP97457.1]
  JHW38_03400 [QQP98757.1]
  JHW38_23740 [QQP96180.1]
GH5+CBM6
  JHW38_09280 [QQP98162.1]
GH6
  JHW38_10700 [QQP98409.1]
GH8
  JHW38_12415 [QQP94082.1]
GH9
  JHW38_03770 [QQP97179.1]
GH13
  JHW38_14680 [QQP94510.1]
  JHW38_14665 [QQP94507.1]
GH16
  JHW38_11720 [QQP98599.1]
  JHW38_03295 [QQP97094.1]
GH16+CBM6
  JHW38_19315 [QQP95368.1]
GH18
  JHW38_20110 [QQP95517.1]
  JHW38_22225 [QQP98998.1]
GH19
  JHW38_07455 [QQP97838.1]
GH20
  JHW38_15840 [QQP94716.1]
  JHW38_02800 [QQP97004.1]
GH23
  JHW38_08875 [QQP98091.1]
  JHW38_14725 [QQP94518.1]
  JHW38_12380 [QQP98720.1]
GH23+CBM50
  JHW38_01980 [QQP96847.1]
GH24
  JHW38_00305 [QQP96535.1]
  JHW38_25175 (fragment) [QQP96448.1]
GH25
  JHW38_13115 [QQP94216.1]
  JHW38_20600 [QQP95603.1]
GH29
  JHW38_17950 [QQP95109.1]
  JHW38_17945 [QQP95108.1]
GH31+CBM32+CBM51
  JHW38_09230 [QQP98153.1]
GH64
  JHW38_23455 [QQP96130.1]
GH65
  JHW38_04825 (PgmB) [QQP97370.1]
GH73
  JHW38_05030 [QQP97404.1]
GH92
  JHW38_02795 [QQP97003.1]
  JHW38_18945 [QQP95297.1]
GH92+CBMnc
  JHW38_00830 [QQP96635.1]
GH103
  JHW38_12915 (MltB) [QQP94177.1]
GH108
  JHW38_03005 [QQP97041.1]
GH109
  JHW38_13580 [QQP94302.1]
GH114
  JHW38_13815 [QQP94349.1]
GH144
  JHW38_04910 [QQP97384.1]
GH186
  JHW38_16040 [QQP94750.1]
  JHW38_24520 [QQP96329.1]
GH195+CBM92
  JHW38_14255 [QQP94430.1]
GHnc
  JHW38_13775 [QQP94341.1]
  JHW38_05095 [QQP98785.1]
  JHW38_07250 [QQP97800.1]
  JHW38_12910 [QQP94176.1]
  JHW38_24815 (MltG) [QQP99031.1]
GT1
  JHW38_01075 [QQP96680.1]
  JHW38_18625 [QQP95234.1]
GT2
  JHW38_00815 (PgaC) [QQP96632.1]
  JHW38_11780 [QQP98610.1]
  JHW38_14385 [QQP94455.1]
  JHW38_20090 [QQP98967.1]
  JHW38_10630 [QQP98395.1]
  JHW38_11245 [QQP98511.1]
  JHW38_19630 [QQP95427.1]
  JHW38_18335 [QQP98950.1]
  JHW38_15475 [QQP94649.1]
  JHW38_14005 [QQP94383.1]
  JHW38_22155 [QQP95887.1]
  JHW38_18875 [QQP98955.1]
  JHW38_24525 (MdoH) [QQP96330.1]
  JHW38_00855 [QQP96640.1]
  JHW38_11515 [QQP98561.1]
GT4
  JHW38_20680 [QQP95618.1]
  JHW38_11240 [QQP98510.1]
  JHW38_11840 [QQP98622.1]
  JHW38_15555 [QQP94665.1]
  JHW38_11810 [QQP98616.1]
  JHW38_02680 [QQP96981.1]
  JHW38_24515 [QQP96328.1]
  JHW38_19625 [QQP95426.1]
  JHW38_01790 [QQP96813.1]
GT4+GT4
  JHW38_11805 [QQP98615.1]
GT9
  JHW38_24635 [QQP96348.1]
GT19
  JHW38_07665 (LpxB) [QQP97879.1]
GT28
  JHW38_11320 (MurG) [QQP98525.1]
GT30
  JHW38_20695 (WaaA) [QQP95621.1]
GT41
  JHW38_09880 [QQP98267.1]
GT51
  JHW38_22150 (MtgA) [QQP95886.1]
  JHW38_01900 (PbpC) [QQP98740.1]
  JHW38_21280 [QQP95728.1]
  JHW38_10625 (MrcB) [QQP98861.1]
  JHW38_04725 (PbpC) [QQP97352.1]
GT119
  JHW38_11325 (FtsW) [QQP98526.1]
  JHW38_13080 (RodA) [QQP94209.1]
GT121
  JHW38_18870 [QQP95283.1]
  JHW38_02705 [QQP96986.1]
  JHW38_20685 [QQP95619.1]
GTnc
  JHW38_11520 [QQP98562.1]
  JHW38_02700 [QQP96985.1]
PL12
  JHW38_02685 [QQP96982.1]
CE4
  JHW38_00860 [QQP96641.1]
CE4+GHnc
  JHW38_00820 (PgaB) [QQP96633.1]
CE9
  JHW38_15980 (NagA) [QQP94739.1]
  JHW38_09255 (NagA) [QQP98157.1]
CE11
  JHW38_11290 [QQP98520.1]
AA10
  JHW38_18815 [QQP95272.1]
CBM12+GH18
  JHW38_19005 [QQP95308.1]
CBM12+GH19
  JHW38_01675 [QQP96792.1]
CBM32
  JHW38_10180 [QQP98314.1]
  JHW38_20875 [QQP95656.1]
  JHW38_07690 [QQP97884.1]
CBM48+GH13
  JHW38_03215 [QQP97079.1]
CBM50
  JHW38_16820 [QQP94902.1]
  JHW38_23855 [QQP96201.1]
  JHW38_18845 [QQP95278.1]